Organism: Pseudoclavibacter chungangensis. Proteins placed by automatic annotation (unreviewed entries).

Sub-pathway: heme O from protoheme
Step 1 of 1: heme o synthase (EC 2.5.1.141). Genes: ctaB (F8O01_07460, A0A7J5BW56)
  heme b + (2E,6E)-farnesyl diphosphate + H2O = Fe(II)-heme o + diphosphate [RHEA:28070]

Pathway: heme O biosynthesis (porphyrin-containing compound metabolism) in Pseudoclavibacter chungangensis.
